Phosphatidylethanolamine biosynthesis in Amazona aestiva

Class: Phospholipid metabolism. Proteins placed by automatic annotation (unreviewed entries).

Sub-pathway: phosphatidylethanolamine from CDP-diacylglycerol
Step 2 of 2: phosphatidylserine decarboxylase (EC 4.1.1.65). Genes: PISD (AAES_178831, A0A0Q3X744)
  a 1,2-diacyl-sn-glycero-3-phospho-L-serine + H(+) = a 1,2-diacyl-sn-glycero-3-phosphoethanolamine + CO2 [RHEA:20828]

Not placed at a step:
Member: protein acetyllysine N-acetyltransferase (EC 2.3.1.286). Genes: AAES_82588 (A0A0Q3MF70)
  N(6)-succinyl-L-lysyl-[protein] + NAD(+) + H2O = 2''-O-succinyl-ADP-D-ribose + nicotinamide + L-lysyl-[protein] [RHEA:47668]
  N(6)-propanoyl-L-lysyl-[protein] + NAD(+) + H2O = 3''-O-propanoyl-ADP-D-ribose + nicotinamide + L-lysyl-[protein] [RHEA:23500]
  N(6)-acetyl-L-lysyl-[protein] + NAD(+) + H2O = 2''-O-acetyl-ADP-D-ribose + nicotinamide + L-lysyl-[protein] [RHEA:43636]
  N(6)-decanoyl-L-lysyl-[protein] + NAD(+) + H2O = 2''-O-decanoyl-ADP-D-ribose + nicotinamide + L-lysyl-[protein] [RHEA:70631]
  N(6)-glutaryl-L-lysyl-[protein] + NAD(+) + H2O = 2''-O-glutaryl-ADP-D-ribose + nicotinamide + L-lysyl-[protein] [RHEA:47664]
